Pathway: Nitrotoluene degradation - Thermomicrobium roseum
KEGG pathway tro00633
Organism: Thermomicrobium roseum (Prokaryotes > Bacteria > Thermomicrobiota > Thermomicrobium)
Derived from the reference map by orthology, which does not show that the pathway is active here.
Only part of this genome's gene assignments is listed here.
Class: Metabolism > Xenobiotics biodegradation and metabolism

## Reactions
- 2,4-Diamino-6-nitrotoluene <=> 2,4-Diamino-6-hydroxylaminotoluene (R08034, EC 1.12.99.6). Catalysed by hydrogenase large subunit: trd_1877; hydrogenase small subunit: trd_1878.
